Oxidative phosphorylation in Dirofilaria immitis

Class: Energy metabolism. Proteins placed by automatic annotation (unreviewed entries).

Member: cytochrome-c oxidase (EC 7.1.1.9). Genes: COX1 (A2SW68), COI (A8IDI3), F5AW36, coi (Q70US5), cox1 (A0A0B6VNS6)
  4 Fe(II)-[cytochrome c] + O2 + 8 H(+)(in) = 4 Fe(III)-[cytochrome c] + 2 H2O + 4 H(+)(out) [RHEA:11436]
